Organism: Oryza sativa Indica Group
Source: PlantRegMap (part 1 of 9)
Method: promoter scan with the factor's binding motif, no further support

Genes with the motif in their promoter (17725):
BGIOSGA000002, BGIOSGA000004, BGIOSGA000006, BGIOSGA000007, BGIOSGA000009, BGIOSGA000013, BGIOSGA000014, BGIOSGA000016, BGIOSGA000017, BGIOSGA000019, BGIOSGA000021, BGIOSGA000022, BGIOSGA000024, BGIOSGA000025, BGIOSGA000028, BGIOSGA000029, BGIOSGA000030, BGIOSGA000033, BGIOSGA000035, BGIOSGA000038, BGIOSGA000039, BGIOSGA000040, BGIOSGA000041, BGIOSGA000046, BGIOSGA000049,
BGIOSGA000051, BGIOSGA000052, BGIOSGA000059, BGIOSGA000060, BGIOSGA000061, BGIOSGA000062, BGIOSGA000063, BGIOSGA000064, BGIOSGA000068, BGIOSGA000072, BGIOSGA000074, BGIOSGA000075, BGIOSGA000076, BGIOSGA000077, BGIOSGA000079, BGIOSGA000082, BGIOSGA000083, BGIOSGA000084, BGIOSGA000085, BGIOSGA000088, BGIOSGA000091, BGIOSGA000093, BGIOSGA000096, BGIOSGA000098, BGIOSGA000099,
BGIOSGA000101, BGIOSGA000103, BGIOSGA000104, BGIOSGA000105, BGIOSGA000109, BGIOSGA000110, BGIOSGA000112, BGIOSGA000113, BGIOSGA000114, BGIOSGA000124, BGIOSGA000136, BGIOSGA000140, BGIOSGA000142, BGIOSGA000144, BGIOSGA000146, BGIOSGA000147, BGIOSGA000148, BGIOSGA000151, BGIOSGA000154, BGIOSGA000162, BGIOSGA000163, BGIOSGA000165, BGIOSGA000166, BGIOSGA000167, BGIOSGA000169,
BGIOSGA000175, BGIOSGA000177, BGIOSGA000180, BGIOSGA000182, BGIOSGA000183, BGIOSGA000184, BGIOSGA000185, BGIOSGA000188, BGIOSGA000189, BGIOSGA000190, BGIOSGA000193, BGIOSGA000194, BGIOSGA000195, BGIOSGA000196, BGIOSGA000197, BGIOSGA000198, BGIOSGA000200, BGIOSGA000201, BGIOSGA000202, BGIOSGA000203, BGIOSGA000204, BGIOSGA000205, BGIOSGA000206, BGIOSGA000214, BGIOSGA000215,
BGIOSGA000217, BGIOSGA000218, BGIOSGA000219, BGIOSGA000220, BGIOSGA000221, BGIOSGA000223, BGIOSGA000227, BGIOSGA000228, BGIOSGA000230, BGIOSGA000231, BGIOSGA000232, BGIOSGA000233, BGIOSGA000236, BGIOSGA000237, BGIOSGA000238, BGIOSGA000239, BGIOSGA000240, BGIOSGA000241, BGIOSGA000242, BGIOSGA000243, BGIOSGA000244, BGIOSGA000246, BGIOSGA000247, BGIOSGA000248, BGIOSGA000249,
BGIOSGA000255, BGIOSGA000257, BGIOSGA000260, BGIOSGA000261, BGIOSGA000262, BGIOSGA000263, BGIOSGA000271, BGIOSGA000272, BGIOSGA000275, BGIOSGA000276, BGIOSGA000277, BGIOSGA000279, BGIOSGA000280, BGIOSGA000284, BGIOSGA000286, BGIOSGA000287, BGIOSGA000288, BGIOSGA000289, BGIOSGA000290, BGIOSGA000291, BGIOSGA000292, BGIOSGA000294, BGIOSGA000295, BGIOSGA000296, BGIOSGA000298,
BGIOSGA000299, BGIOSGA000300, BGIOSGA000305, BGIOSGA000309, BGIOSGA000311, BGIOSGA000312, BGIOSGA000319, BGIOSGA000321, BGIOSGA000326, BGIOSGA000328, BGIOSGA000329, BGIOSGA000330, BGIOSGA000331, BGIOSGA000332, BGIOSGA000333, BGIOSGA000334, BGIOSGA000335, BGIOSGA000338, BGIOSGA000339, BGIOSGA000343, BGIOSGA000357, BGIOSGA000358, BGIOSGA000361, BGIOSGA000363, BGIOSGA000365,
BGIOSGA000366, BGIOSGA000368, BGIOSGA000371, BGIOSGA000372, BGIOSGA000373, BGIOSGA000374, BGIOSGA000375, BGIOSGA000379, BGIOSGA000380, BGIOSGA000381, BGIOSGA000386, BGIOSGA000387, BGIOSGA000389, BGIOSGA000390, BGIOSGA000391, BGIOSGA000392, BGIOSGA000398, BGIOSGA000399, BGIOSGA000402, BGIOSGA000403, BGIOSGA000404, BGIOSGA000405, BGIOSGA000406, BGIOSGA000407, BGIOSGA000410,
BGIOSGA000412, BGIOSGA000413, BGIOSGA000414, BGIOSGA000417, BGIOSGA000420, BGIOSGA000423, BGIOSGA000424, BGIOSGA000425, BGIOSGA000428, BGIOSGA000431, BGIOSGA000432, BGIOSGA000436, BGIOSGA000443, BGIOSGA000444, BGIOSGA000447, BGIOSGA000448, BGIOSGA000449, BGIOSGA000452, BGIOSGA000453, BGIOSGA000454, BGIOSGA000456, BGIOSGA000461, BGIOSGA000464, BGIOSGA000466, BGIOSGA000470,
BGIOSGA000471, BGIOSGA000475, BGIOSGA000476, BGIOSGA000477, BGIOSGA000479, BGIOSGA000480, BGIOSGA000481, BGIOSGA000482, BGIOSGA000484, BGIOSGA000485, BGIOSGA000486, BGIOSGA000491, BGIOSGA000492, BGIOSGA000493, BGIOSGA000494, BGIOSGA000495, BGIOSGA000496, BGIOSGA000497, BGIOSGA000498, BGIOSGA000499, BGIOSGA000500, BGIOSGA000501, BGIOSGA000502, BGIOSGA000503, BGIOSGA000505,
BGIOSGA000506, BGIOSGA000507, BGIOSGA000511, BGIOSGA000513, BGIOSGA000514, BGIOSGA000516, BGIOSGA000517, BGIOSGA000520, BGIOSGA000522, BGIOSGA000524, BGIOSGA000525, BGIOSGA000527, BGIOSGA000531, BGIOSGA000532, BGIOSGA000537, BGIOSGA000539, BGIOSGA000540, BGIOSGA000541, BGIOSGA000547, BGIOSGA000549, BGIOSGA000550, BGIOSGA000553, BGIOSGA000554, BGIOSGA000555, BGIOSGA000557,
BGIOSGA000561, BGIOSGA000562, BGIOSGA000563, BGIOSGA000564, BGIOSGA000566, BGIOSGA000570, BGIOSGA000571, BGIOSGA000572, BGIOSGA000575, BGIOSGA000576, BGIOSGA000580, BGIOSGA000581, BGIOSGA000582, BGIOSGA000583, BGIOSGA000584, BGIOSGA000585, BGIOSGA000586, BGIOSGA000593, BGIOSGA000595, BGIOSGA000596, BGIOSGA000597, BGIOSGA000598, BGIOSGA000599, BGIOSGA000601, BGIOSGA000603,
BGIOSGA000604, BGIOSGA000610, BGIOSGA000612, BGIOSGA000614, BGIOSGA000615, BGIOSGA000618, BGIOSGA000622, BGIOSGA000624, BGIOSGA000631, BGIOSGA000632, BGIOSGA000633, BGIOSGA000634, BGIOSGA000638, BGIOSGA000639, BGIOSGA000640, BGIOSGA000641, BGIOSGA000642, BGIOSGA000644, BGIOSGA000645, BGIOSGA000653, BGIOSGA000654, BGIOSGA000655, BGIOSGA000660, BGIOSGA000662, BGIOSGA000670,
BGIOSGA000672, BGIOSGA000676, BGIOSGA000677, BGIOSGA000679, BGIOSGA000683, BGIOSGA000685, BGIOSGA000686, BGIOSGA000690, BGIOSGA000691, BGIOSGA000697, BGIOSGA000699, BGIOSGA000702, BGIOSGA000706, BGIOSGA000708, BGIOSGA000714, BGIOSGA000717, BGIOSGA000718, BGIOSGA000719, BGIOSGA000721, BGIOSGA000722, BGIOSGA000724, BGIOSGA000725, BGIOSGA000728, BGIOSGA000729, BGIOSGA000730,
BGIOSGA000731, BGIOSGA000734, BGIOSGA000735, BGIOSGA000737, BGIOSGA000738, BGIOSGA000739, BGIOSGA000742, BGIOSGA000743, BGIOSGA000744, BGIOSGA000748, BGIOSGA000749, BGIOSGA000750, BGIOSGA000751, BGIOSGA000753, BGIOSGA000754, BGIOSGA000758, BGIOSGA000759, BGIOSGA000760, BGIOSGA000762, BGIOSGA000763, BGIOSGA000769, BGIOSGA000770, BGIOSGA000771, BGIOSGA000773, BGIOSGA000774,
BGIOSGA000780, BGIOSGA000783, BGIOSGA000786, BGIOSGA000797, BGIOSGA000798, BGIOSGA000801, BGIOSGA000802, BGIOSGA000810, BGIOSGA000811, BGIOSGA000812, BGIOSGA000813, BGIOSGA000815, BGIOSGA000816, BGIOSGA000817, BGIOSGA000818, BGIOSGA000819, BGIOSGA000820, BGIOSGA000821, BGIOSGA000822, BGIOSGA000823, BGIOSGA000826, BGIOSGA000827, BGIOSGA000829, BGIOSGA000835, BGIOSGA000840,
BGIOSGA000844, BGIOSGA000845, BGIOSGA000846, BGIOSGA000848, BGIOSGA000849, BGIOSGA000850, BGIOSGA000852, BGIOSGA000854, BGIOSGA000855, BGIOSGA000857, BGIOSGA000858, BGIOSGA000859, BGIOSGA000860, BGIOSGA000861, BGIOSGA000863, BGIOSGA000866, BGIOSGA000867, BGIOSGA000868, BGIOSGA000872, BGIOSGA000874, BGIOSGA000877, BGIOSGA000879, BGIOSGA000882, BGIOSGA000884, BGIOSGA000888,
BGIOSGA000890, BGIOSGA000896, BGIOSGA000898, BGIOSGA000899, BGIOSGA000900, BGIOSGA000903, BGIOSGA000907, BGIOSGA000909, BGIOSGA000911, BGIOSGA000914, BGIOSGA000915, BGIOSGA000917, BGIOSGA000920, BGIOSGA000921, BGIOSGA000926, BGIOSGA000935, BGIOSGA000936, BGIOSGA000937, BGIOSGA000938, BGIOSGA000939, BGIOSGA000940, BGIOSGA000944, BGIOSGA000947, BGIOSGA000950, BGIOSGA000961,
BGIOSGA000967, BGIOSGA000969, BGIOSGA000971, BGIOSGA000972, BGIOSGA000974, BGIOSGA000976, BGIOSGA000977, BGIOSGA000978, BGIOSGA000979, BGIOSGA000980, BGIOSGA000984, BGIOSGA000985, BGIOSGA000986, BGIOSGA000989, BGIOSGA000990, BGIOSGA000994, BGIOSGA000995, BGIOSGA000998, BGIOSGA001002, BGIOSGA001004, BGIOSGA001005, BGIOSGA001008, BGIOSGA001009, BGIOSGA001010, BGIOSGA001012,
BGIOSGA001014, BGIOSGA001016, BGIOSGA001018, BGIOSGA001020, BGIOSGA001021, BGIOSGA001022, BGIOSGA001025, BGIOSGA001029, BGIOSGA001033, BGIOSGA001035, BGIOSGA001039, BGIOSGA001041, BGIOSGA001042, BGIOSGA001043, BGIOSGA001044, BGIOSGA001046, BGIOSGA001049, BGIOSGA001052, BGIOSGA001054, BGIOSGA001060, BGIOSGA001061, BGIOSGA001064, BGIOSGA001065, BGIOSGA001066, BGIOSGA001067,
BGIOSGA001074, BGIOSGA001076, BGIOSGA001080, BGIOSGA001081, BGIOSGA001082, BGIOSGA001084, BGIOSGA001086, BGIOSGA001092, BGIOSGA001097, BGIOSGA001099, BGIOSGA001102, BGIOSGA001106, BGIOSGA001108, BGIOSGA001110, BGIOSGA001111, BGIOSGA001112, BGIOSGA001115, BGIOSGA001116, BGIOSGA001117, BGIOSGA001122, BGIOSGA001124, BGIOSGA001132, BGIOSGA001133, BGIOSGA001146, BGIOSGA001148,
BGIOSGA001150, BGIOSGA001151, BGIOSGA001160, BGIOSGA001163, BGIOSGA001165, BGIOSGA001166, BGIOSGA001167, BGIOSGA001168, BGIOSGA001169, BGIOSGA001170, BGIOSGA001171, BGIOSGA001172, BGIOSGA001174, BGIOSGA001175, BGIOSGA001177, BGIOSGA001178, BGIOSGA001182, BGIOSGA001183, BGIOSGA001184, BGIOSGA001185, BGIOSGA001187, BGIOSGA001188, BGIOSGA001191, BGIOSGA001194, BGIOSGA001195,
BGIOSGA001199, BGIOSGA001200, BGIOSGA001202, BGIOSGA001204, BGIOSGA001206, BGIOSGA001207, BGIOSGA001208, BGIOSGA001210, BGIOSGA001211, BGIOSGA001212, BGIOSGA001214, BGIOSGA001215, BGIOSGA001216, BGIOSGA001220, BGIOSGA001222, BGIOSGA001223, BGIOSGA001224, BGIOSGA001225, BGIOSGA001226, BGIOSGA001228, BGIOSGA001230, BGIOSGA001231, BGIOSGA001232, BGIOSGA001233, BGIOSGA001234,
BGIOSGA001241, BGIOSGA001244, BGIOSGA001245, BGIOSGA001249, BGIOSGA001250, BGIOSGA001251, BGIOSGA001253, BGIOSGA001255, BGIOSGA001256, BGIOSGA001257, BGIOSGA001259, BGIOSGA001260, BGIOSGA001272, BGIOSGA001273, BGIOSGA001278, BGIOSGA001281, BGIOSGA001283, BGIOSGA001287, BGIOSGA001293, BGIOSGA001296, BGIOSGA001297, BGIOSGA001300, BGIOSGA001301, BGIOSGA001305, BGIOSGA001307,
BGIOSGA001310, BGIOSGA001311, BGIOSGA001312, BGIOSGA001313, BGIOSGA001314, BGIOSGA001315, BGIOSGA001316, BGIOSGA001317, BGIOSGA001319, BGIOSGA001322, BGIOSGA001323, BGIOSGA001324, BGIOSGA001328, BGIOSGA001330, BGIOSGA001331, BGIOSGA001334, BGIOSGA001337, BGIOSGA001338, BGIOSGA001340, BGIOSGA001345, BGIOSGA001347, BGIOSGA001351, BGIOSGA001352, BGIOSGA001353, BGIOSGA001355,
BGIOSGA001358, BGIOSGA001360, BGIOSGA001363, BGIOSGA001365, BGIOSGA001366, BGIOSGA001368, BGIOSGA001369, BGIOSGA001371, BGIOSGA001373, BGIOSGA001375, BGIOSGA001377, BGIOSGA001381, BGIOSGA001385, BGIOSGA001387, BGIOSGA001395, BGIOSGA001396, BGIOSGA001397, BGIOSGA001399, BGIOSGA001400, BGIOSGA001406, BGIOSGA001407, BGIOSGA001413, BGIOSGA001414, BGIOSGA001416, BGIOSGA001417,
BGIOSGA001419, BGIOSGA001420, BGIOSGA001421, BGIOSGA001422, BGIOSGA001424, BGIOSGA001425, BGIOSGA001426, BGIOSGA001428, BGIOSGA001433, BGIOSGA001434, BGIOSGA001435, BGIOSGA001436, BGIOSGA001441, BGIOSGA001442, BGIOSGA001444, BGIOSGA001445, BGIOSGA001450, BGIOSGA001453, BGIOSGA001457, BGIOSGA001460, BGIOSGA001461, BGIOSGA001464, BGIOSGA001467, BGIOSGA001469, BGIOSGA001470,
BGIOSGA001472, BGIOSGA001473, BGIOSGA001476, BGIOSGA001479, BGIOSGA001481, BGIOSGA001487, BGIOSGA001491, BGIOSGA001497, BGIOSGA001498, BGIOSGA001500, BGIOSGA001502, BGIOSGA001503, BGIOSGA001506, BGIOSGA001508, BGIOSGA001511, BGIOSGA001512, BGIOSGA001514, BGIOSGA001516, BGIOSGA001519, BGIOSGA001523, BGIOSGA001526, BGIOSGA001534, BGIOSGA001540, BGIOSGA001545, BGIOSGA001547,
BGIOSGA001548, BGIOSGA001549, BGIOSGA001552, BGIOSGA001558, BGIOSGA001560, BGIOSGA001562, BGIOSGA001564, BGIOSGA001573, BGIOSGA001574, BGIOSGA001579, BGIOSGA001583, BGIOSGA001585, BGIOSGA001590, BGIOSGA001595, BGIOSGA001597, BGIOSGA001598, BGIOSGA001608, BGIOSGA001609, BGIOSGA001610, BGIOSGA001612, BGIOSGA001615, BGIOSGA001620, BGIOSGA001633, BGIOSGA001636, BGIOSGA001640,
BGIOSGA001641, BGIOSGA001642, BGIOSGA001644, BGIOSGA001652, BGIOSGA001653, BGIOSGA001657, BGIOSGA001671, BGIOSGA001674, BGIOSGA001675, BGIOSGA001677, BGIOSGA001680, BGIOSGA001685, BGIOSGA001686, BGIOSGA001687, BGIOSGA001692, BGIOSGA001697, BGIOSGA001699, BGIOSGA001703, BGIOSGA001705, BGIOSGA001706, BGIOSGA001709, BGIOSGA001712, BGIOSGA001713, BGIOSGA001714, BGIOSGA001716,
BGIOSGA001719, BGIOSGA001722, BGIOSGA001724, BGIOSGA001726, BGIOSGA001728, BGIOSGA001729, BGIOSGA001730, BGIOSGA001731, BGIOSGA001734, BGIOSGA001737, BGIOSGA001739, BGIOSGA001741, BGIOSGA001744, BGIOSGA001746, BGIOSGA001747, BGIOSGA001749, BGIOSGA001751, BGIOSGA001752, BGIOSGA001753, BGIOSGA001754, BGIOSGA001756, BGIOSGA001758, BGIOSGA001759, BGIOSGA001760, BGIOSGA001761,
BGIOSGA001762, BGIOSGA001770, BGIOSGA001772, BGIOSGA001776, BGIOSGA001783, BGIOSGA001785, BGIOSGA001787, BGIOSGA001788, BGIOSGA001793, BGIOSGA001794, BGIOSGA001796, BGIOSGA001797, BGIOSGA001799, BGIOSGA001801, BGIOSGA001802, BGIOSGA001803, BGIOSGA001804, BGIOSGA001806, BGIOSGA001808, BGIOSGA001811, BGIOSGA001812, BGIOSGA001815, BGIOSGA001816, BGIOSGA001817, BGIOSGA001818,
BGIOSGA001819, BGIOSGA001822, BGIOSGA001828, BGIOSGA001829, BGIOSGA001841, BGIOSGA001842, BGIOSGA001844, BGIOSGA001845, BGIOSGA001849, BGIOSGA001850, BGIOSGA001853, BGIOSGA001854, BGIOSGA001855, BGIOSGA001858, BGIOSGA001859, BGIOSGA001862, BGIOSGA001863, BGIOSGA001866, BGIOSGA001867, BGIOSGA001871, BGIOSGA001874, BGIOSGA001875, BGIOSGA001877, BGIOSGA001878, BGIOSGA001881,
BGIOSGA001882, BGIOSGA001883, BGIOSGA001884, BGIOSGA001886, BGIOSGA001887, BGIOSGA001888, BGIOSGA001889, BGIOSGA001890, BGIOSGA001891, BGIOSGA001893, BGIOSGA001894, BGIOSGA001895, BGIOSGA001896, BGIOSGA001897, BGIOSGA001898, BGIOSGA001899, BGIOSGA001900, BGIOSGA001901, BGIOSGA001902, BGIOSGA001903, BGIOSGA001907, BGIOSGA001909, BGIOSGA001910, BGIOSGA001911, BGIOSGA001913,
BGIOSGA001914, BGIOSGA001916, BGIOSGA001921, BGIOSGA001922, BGIOSGA001923, BGIOSGA001927, BGIOSGA001928, BGIOSGA001931, BGIOSGA001935, BGIOSGA001936, BGIOSGA001939, BGIOSGA001942, BGIOSGA001943, BGIOSGA001944, BGIOSGA001946, BGIOSGA001949, BGIOSGA001952, BGIOSGA001954, BGIOSGA001955, BGIOSGA001960, BGIOSGA001961, BGIOSGA001962, BGIOSGA001963, BGIOSGA001964, BGIOSGA001965,
BGIOSGA001966, BGIOSGA001967, BGIOSGA001968, BGIOSGA001970, BGIOSGA001973, BGIOSGA001974, BGIOSGA001975, BGIOSGA001977, BGIOSGA001978, BGIOSGA001980, BGIOSGA001981, BGIOSGA001982, BGIOSGA001984, BGIOSGA001985, BGIOSGA001986, BGIOSGA001987, BGIOSGA001992, BGIOSGA002000, BGIOSGA002002, BGIOSGA002004, BGIOSGA002005, BGIOSGA002006, BGIOSGA002007, BGIOSGA002008, BGIOSGA002010,
BGIOSGA002011, BGIOSGA002012, BGIOSGA002013, BGIOSGA002014, BGIOSGA002017, BGIOSGA002018, BGIOSGA002020, BGIOSGA002021, BGIOSGA002022, BGIOSGA002023, BGIOSGA002024, BGIOSGA002025, BGIOSGA002028, BGIOSGA002032, BGIOSGA002033, BGIOSGA002036, BGIOSGA002038, BGIOSGA002039, BGIOSGA002040, BGIOSGA002041, BGIOSGA002042, BGIOSGA002043, BGIOSGA002044, BGIOSGA002048, BGIOSGA002050,
BGIOSGA002052, BGIOSGA002061, BGIOSGA002062, BGIOSGA002064, BGIOSGA002065, BGIOSGA002068, BGIOSGA002071, BGIOSGA002073, BGIOSGA002075, BGIOSGA002076, BGIOSGA002078, BGIOSGA002079, BGIOSGA002082, BGIOSGA002083, BGIOSGA002084, BGIOSGA002088, BGIOSGA002092, BGIOSGA002094, BGIOSGA002095, BGIOSGA002100, BGIOSGA002101, BGIOSGA002102, BGIOSGA002103, BGIOSGA002104, BGIOSGA002106,
BGIOSGA002107, BGIOSGA002108, BGIOSGA002113, BGIOSGA002118, BGIOSGA002119, BGIOSGA002122, BGIOSGA002124, BGIOSGA002130, BGIOSGA002132, BGIOSGA002137, BGIOSGA002138, BGIOSGA002144, BGIOSGA002145, BGIOSGA002147, BGIOSGA002148, BGIOSGA002151, BGIOSGA002153, BGIOSGA002154, BGIOSGA002157, BGIOSGA002158, BGIOSGA002160, BGIOSGA002161, BGIOSGA002163, BGIOSGA002165, BGIOSGA002166,
BGIOSGA002167, BGIOSGA002168, BGIOSGA002171, BGIOSGA002172, BGIOSGA002173, BGIOSGA002174, BGIOSGA002177, BGIOSGA002180, BGIOSGA002181, BGIOSGA002183, BGIOSGA002185, BGIOSGA002186, BGIOSGA002188, BGIOSGA002190, BGIOSGA002192, BGIOSGA002195, BGIOSGA002196, BGIOSGA002197, BGIOSGA002198, BGIOSGA002200, BGIOSGA002202, BGIOSGA002203, BGIOSGA002204, BGIOSGA002209, BGIOSGA002210,
BGIOSGA002212, BGIOSGA002214, BGIOSGA002215, BGIOSGA002217, BGIOSGA002219, BGIOSGA002221, BGIOSGA002224, BGIOSGA002225, BGIOSGA002228, BGIOSGA002229, BGIOSGA002230, BGIOSGA002231, BGIOSGA002232, BGIOSGA002233, BGIOSGA002235, BGIOSGA002236, BGIOSGA002238, BGIOSGA002239, BGIOSGA002240, BGIOSGA002241, BGIOSGA002242, BGIOSGA002243, BGIOSGA002245, BGIOSGA002248, BGIOSGA002249,
BGIOSGA002250, BGIOSGA002251, BGIOSGA002252, BGIOSGA002255, BGIOSGA002256, BGIOSGA002258, BGIOSGA002259, BGIOSGA002261, BGIOSGA002262, BGIOSGA002266, BGIOSGA002271, BGIOSGA002272, BGIOSGA002275, BGIOSGA002279, BGIOSGA002280, BGIOSGA002282, BGIOSGA002283, BGIOSGA002284, BGIOSGA002286, BGIOSGA002287, BGIOSGA002288, BGIOSGA002289, BGIOSGA002290, BGIOSGA002292, BGIOSGA002293,
BGIOSGA002295, BGIOSGA002296, BGIOSGA002298, BGIOSGA002303, BGIOSGA002304, BGIOSGA002305, BGIOSGA002306, BGIOSGA002307, BGIOSGA002308, BGIOSGA002309, BGIOSGA002314, BGIOSGA002318, BGIOSGA002321, BGIOSGA002322, BGIOSGA002323, BGIOSGA002327, BGIOSGA002328, BGIOSGA002329, BGIOSGA002330, BGIOSGA002331, BGIOSGA002333, BGIOSGA002344, BGIOSGA002345, BGIOSGA002346, BGIOSGA002347,
BGIOSGA002349, BGIOSGA002350, BGIOSGA002351, BGIOSGA002352, BGIOSGA002353, BGIOSGA002358, BGIOSGA002359, BGIOSGA002360, BGIOSGA002361, BGIOSGA002362, BGIOSGA002363, BGIOSGA002365, BGIOSGA002366, BGIOSGA002367, BGIOSGA002372, BGIOSGA002375, BGIOSGA002376, BGIOSGA002377, BGIOSGA002378, BGIOSGA002380, BGIOSGA002381, BGIOSGA002384, BGIOSGA002387, BGIOSGA002393, BGIOSGA002398,
BGIOSGA002399, BGIOSGA002401, BGIOSGA002402, BGIOSGA002403, BGIOSGA002404, BGIOSGA002405, BGIOSGA002410, BGIOSGA002411, BGIOSGA002412, BGIOSGA002414, BGIOSGA002415, BGIOSGA002418, BGIOSGA002419, BGIOSGA002422, BGIOSGA002424, BGIOSGA002427, BGIOSGA002430, BGIOSGA002431, BGIOSGA002432, BGIOSGA002433, BGIOSGA002436, BGIOSGA002442, BGIOSGA002450, BGIOSGA002451, BGIOSGA002452,
BGIOSGA002454, BGIOSGA002458, BGIOSGA002460, BGIOSGA002461, BGIOSGA002462, BGIOSGA002471, BGIOSGA002473, BGIOSGA002475, BGIOSGA002477, BGIOSGA002478, BGIOSGA002480, BGIOSGA002482, BGIOSGA002483, BGIOSGA002484, BGIOSGA002488, BGIOSGA002492, BGIOSGA002493, BGIOSGA002495, BGIOSGA002498, BGIOSGA002499, BGIOSGA002501, BGIOSGA002503, BGIOSGA002506, BGIOSGA002508, BGIOSGA002516,
BGIOSGA002519, BGIOSGA002527, BGIOSGA002529, BGIOSGA002530, BGIOSGA002531, BGIOSGA002532, BGIOSGA002538, BGIOSGA002542, BGIOSGA002544, BGIOSGA002546, BGIOSGA002547, BGIOSGA002549, BGIOSGA002550, BGIOSGA002553, BGIOSGA002555, BGIOSGA002558, BGIOSGA002559, BGIOSGA002561, BGIOSGA002562, BGIOSGA002566, BGIOSGA002570, BGIOSGA002572, BGIOSGA002574, BGIOSGA002577, BGIOSGA002578,
BGIOSGA002581, BGIOSGA002582, BGIOSGA002584, BGIOSGA002586, BGIOSGA002587, BGIOSGA002588, BGIOSGA002590, BGIOSGA002596, BGIOSGA002598, BGIOSGA002599, BGIOSGA002605, BGIOSGA002608, BGIOSGA002609, BGIOSGA002611, BGIOSGA002614, BGIOSGA002616, BGIOSGA002621, BGIOSGA002622, BGIOSGA002625, BGIOSGA002627, BGIOSGA002630, BGIOSGA002631, BGIOSGA002632, BGIOSGA002633, BGIOSGA002635,
BGIOSGA002641, BGIOSGA002642, BGIOSGA002654, BGIOSGA002657, BGIOSGA002658, BGIOSGA002659, BGIOSGA002661, BGIOSGA002663, BGIOSGA002664, BGIOSGA002666, BGIOSGA002668, BGIOSGA002670, BGIOSGA002673, BGIOSGA002682, BGIOSGA002685, BGIOSGA002686, BGIOSGA002687, BGIOSGA002689, BGIOSGA002691, BGIOSGA002693, BGIOSGA002694, BGIOSGA002702, BGIOSGA002705, BGIOSGA002707, BGIOSGA002708,
BGIOSGA002709, BGIOSGA002711, BGIOSGA002712, BGIOSGA002714, BGIOSGA002717, BGIOSGA002718, BGIOSGA002719, BGIOSGA002720, BGIOSGA002722, BGIOSGA002734, BGIOSGA002743, BGIOSGA002745, BGIOSGA002746, BGIOSGA002752, BGIOSGA002754, BGIOSGA002755, BGIOSGA002756, BGIOSGA002760, BGIOSGA002761, BGIOSGA002762, BGIOSGA002763, BGIOSGA002769, BGIOSGA002774, BGIOSGA002775, BGIOSGA002777,
BGIOSGA002778, BGIOSGA002779, BGIOSGA002780, BGIOSGA002784, BGIOSGA002786, BGIOSGA002787, BGIOSGA002792, BGIOSGA002797, BGIOSGA002799, BGIOSGA002800, BGIOSGA002801, BGIOSGA002802, BGIOSGA002806, BGIOSGA002810, BGIOSGA002818, BGIOSGA002820, BGIOSGA002821, BGIOSGA002822, BGIOSGA002823, BGIOSGA002824, BGIOSGA002825, BGIOSGA002826, BGIOSGA002828, BGIOSGA002830, BGIOSGA002831,
BGIOSGA002844, BGIOSGA002845, BGIOSGA002846, BGIOSGA002854, BGIOSGA002855, BGIOSGA002857, BGIOSGA002860, BGIOSGA002861, BGIOSGA002862, BGIOSGA002863, BGIOSGA002865, BGIOSGA002869, BGIOSGA002871, BGIOSGA002874, BGIOSGA002875, BGIOSGA002876, BGIOSGA002877, BGIOSGA002878, BGIOSGA002879, BGIOSGA002881, BGIOSGA002882, BGIOSGA002883, BGIOSGA002884, BGIOSGA002888, BGIOSGA002889,
BGIOSGA002890, BGIOSGA002893, BGIOSGA002896, BGIOSGA002898, BGIOSGA002899, BGIOSGA002900, BGIOSGA002904, BGIOSGA002906, BGIOSGA002907, BGIOSGA002908, BGIOSGA002909, BGIOSGA002910, BGIOSGA002911, BGIOSGA002912, BGIOSGA002914, BGIOSGA002915, BGIOSGA002917, BGIOSGA002918, BGIOSGA002919, BGIOSGA002922, BGIOSGA002923, BGIOSGA002927, BGIOSGA002928, BGIOSGA002930, BGIOSGA002932,
BGIOSGA002935, BGIOSGA002936, BGIOSGA002938, BGIOSGA002940, BGIOSGA002942, BGIOSGA002943, BGIOSGA002944, BGIOSGA002945, BGIOSGA002948, BGIOSGA002949, BGIOSGA002950, BGIOSGA002951, BGIOSGA002952, BGIOSGA002953, BGIOSGA002955, BGIOSGA002956, BGIOSGA002958, BGIOSGA002960, BGIOSGA002963, BGIOSGA002964, BGIOSGA002965, BGIOSGA002967, BGIOSGA002971, BGIOSGA002980, BGIOSGA002984,
BGIOSGA002985, BGIOSGA002986, BGIOSGA002988, BGIOSGA002991, BGIOSGA002993, BGIOSGA002994, BGIOSGA002996, BGIOSGA002999, BGIOSGA003004, BGIOSGA003007, BGIOSGA003008, BGIOSGA003009, BGIOSGA003010, BGIOSGA003011, BGIOSGA003013, BGIOSGA003014, BGIOSGA003015, BGIOSGA003016, BGIOSGA003018, BGIOSGA003020, BGIOSGA003021, BGIOSGA003024, BGIOSGA003026, BGIOSGA003029, BGIOSGA003032,
BGIOSGA003033, BGIOSGA003034, BGIOSGA003035, BGIOSGA003036, BGIOSGA003038, BGIOSGA003040, BGIOSGA003041, BGIOSGA003042, BGIOSGA003043, BGIOSGA003046, BGIOSGA003047, BGIOSGA003048, BGIOSGA003056, BGIOSGA003061, BGIOSGA003063, BGIOSGA003064, BGIOSGA003067, BGIOSGA003068, BGIOSGA003069, BGIOSGA003071, BGIOSGA003077, BGIOSGA003084, BGIOSGA003085, BGIOSGA003086, BGIOSGA003088,
BGIOSGA003092, BGIOSGA003094, BGIOSGA003095, BGIOSGA003096, BGIOSGA003097, BGIOSGA003098, BGIOSGA003100, BGIOSGA003101, BGIOSGA003102, BGIOSGA003104, BGIOSGA003109, BGIOSGA003110, BGIOSGA003111, BGIOSGA003113, BGIOSGA003115, BGIOSGA003117, BGIOSGA003118, BGIOSGA003121, BGIOSGA003123, BGIOSGA003124, BGIOSGA003125, BGIOSGA003128, BGIOSGA003130, BGIOSGA003133, BGIOSGA003134,
BGIOSGA003136, BGIOSGA003139, BGIOSGA003140, BGIOSGA003143, BGIOSGA003145, BGIOSGA003149, BGIOSGA003153, BGIOSGA003154, BGIOSGA003160, BGIOSGA003161, BGIOSGA003164, BGIOSGA003165, BGIOSGA003166, BGIOSGA003167, BGIOSGA003168, BGIOSGA003169, BGIOSGA003170, BGIOSGA003171, BGIOSGA003172, BGIOSGA003174, BGIOSGA003175, BGIOSGA003177, BGIOSGA003181, BGIOSGA003183, BGIOSGA003186,
BGIOSGA003188, BGIOSGA003189, BGIOSGA003191, BGIOSGA003194, BGIOSGA003197, BGIOSGA003198, BGIOSGA003199, BGIOSGA003200, BGIOSGA003202, BGIOSGA003203, BGIOSGA003204, BGIOSGA003205, BGIOSGA003207, BGIOSGA003209, BGIOSGA003211, BGIOSGA003212, BGIOSGA003218, BGIOSGA003220, BGIOSGA003221, BGIOSGA003222, BGIOSGA003223, BGIOSGA003224, BGIOSGA003226, BGIOSGA003227, BGIOSGA003228,
BGIOSGA003235, BGIOSGA003236, BGIOSGA003239, BGIOSGA003240, BGIOSGA003241, BGIOSGA003242, BGIOSGA003244, BGIOSGA003245, BGIOSGA003247, BGIOSGA003248, BGIOSGA003250, BGIOSGA003251, BGIOSGA003252, BGIOSGA003253, BGIOSGA003255, BGIOSGA003257, BGIOSGA003259, BGIOSGA003260, BGIOSGA003261, BGIOSGA003263, BGIOSGA003264, BGIOSGA003267, BGIOSGA003268, BGIOSGA003269, BGIOSGA003270,
BGIOSGA003272, BGIOSGA003275, BGIOSGA003276, BGIOSGA003281, BGIOSGA003282, BGIOSGA003283, BGIOSGA003284, BGIOSGA003286, BGIOSGA003287, BGIOSGA003288, BGIOSGA003289, BGIOSGA003290, BGIOSGA003291, BGIOSGA003292, BGIOSGA003295, BGIOSGA003296, BGIOSGA003297, BGIOSGA003298, BGIOSGA003300, BGIOSGA003301, BGIOSGA003305, BGIOSGA003306, BGIOSGA003307, BGIOSGA003309, BGIOSGA003310,
BGIOSGA003311, BGIOSGA003314, BGIOSGA003318, BGIOSGA003320, BGIOSGA003323, BGIOSGA003324, BGIOSGA003327, BGIOSGA003336, BGIOSGA003337, BGIOSGA003339, BGIOSGA003341, BGIOSGA003342, BGIOSGA003352, BGIOSGA003355, BGIOSGA003356, BGIOSGA003359, BGIOSGA003360, BGIOSGA003361, BGIOSGA003363, BGIOSGA003371, BGIOSGA003373, BGIOSGA003375, BGIOSGA003377, BGIOSGA003378, BGIOSGA003379,
BGIOSGA003380, BGIOSGA003381, BGIOSGA003382, BGIOSGA003383, BGIOSGA003384, BGIOSGA003385, BGIOSGA003386, BGIOSGA003387, BGIOSGA003390, BGIOSGA003391, BGIOSGA003393, BGIOSGA003394, BGIOSGA003400, BGIOSGA003401, BGIOSGA003402, BGIOSGA003405, BGIOSGA003408, BGIOSGA003410, BGIOSGA003412, BGIOSGA003414, BGIOSGA003415, BGIOSGA003416, BGIOSGA003418, BGIOSGA003422, BGIOSGA003425,
BGIOSGA003431, BGIOSGA003432, BGIOSGA003433, BGIOSGA003435, BGIOSGA003436, BGIOSGA003437, BGIOSGA003438, BGIOSGA003445, BGIOSGA003447, BGIOSGA003448, BGIOSGA003453, BGIOSGA003455, BGIOSGA003456, BGIOSGA003464, BGIOSGA003466, BGIOSGA003467, BGIOSGA003468, BGIOSGA003469, BGIOSGA003473, BGIOSGA003476, BGIOSGA003478, BGIOSGA003485, BGIOSGA003487, BGIOSGA003498, BGIOSGA003503,
BGIOSGA003505, BGIOSGA003508, BGIOSGA003510, BGIOSGA003511, BGIOSGA003512, BGIOSGA003513, BGIOSGA003514, BGIOSGA003516, BGIOSGA003522, BGIOSGA003523, BGIOSGA003530, BGIOSGA003533, BGIOSGA003535, BGIOSGA003538, BGIOSGA003549, BGIOSGA003551, BGIOSGA003552, BGIOSGA003555, BGIOSGA003557, BGIOSGA003558, BGIOSGA003560, BGIOSGA003562, BGIOSGA003564, BGIOSGA003567, BGIOSGA003570,
BGIOSGA003575, BGIOSGA003578, BGIOSGA003579, BGIOSGA003582, BGIOSGA003586, BGIOSGA003587, BGIOSGA003589, BGIOSGA003591, BGIOSGA003592, BGIOSGA003593, BGIOSGA003594, BGIOSGA003598, BGIOSGA003599, BGIOSGA003600, BGIOSGA003602, BGIOSGA003603, BGIOSGA003605, BGIOSGA003606, BGIOSGA003608, BGIOSGA003609, BGIOSGA003610, BGIOSGA003616, BGIOSGA003617, BGIOSGA003618, BGIOSGA003622,
BGIOSGA003625, BGIOSGA003627, BGIOSGA003633, BGIOSGA003636, BGIOSGA003639, BGIOSGA003640, BGIOSGA003641, BGIOSGA003644, BGIOSGA003646, BGIOSGA003652, BGIOSGA003653, BGIOSGA003654, BGIOSGA003655, BGIOSGA003659, BGIOSGA003660, BGIOSGA003662, BGIOSGA003667, BGIOSGA003668, BGIOSGA003669, BGIOSGA003670, BGIOSGA003672, BGIOSGA003674, BGIOSGA003675, BGIOSGA003676, BGIOSGA003677,
BGIOSGA003678, BGIOSGA003680, BGIOSGA003682, BGIOSGA003686, BGIOSGA003687, BGIOSGA003693, BGIOSGA003694, BGIOSGA003695, BGIOSGA003697, BGIOSGA003700, BGIOSGA003707, BGIOSGA003708, BGIOSGA003709, BGIOSGA003710, BGIOSGA003718, BGIOSGA003723, BGIOSGA003726, BGIOSGA003727, BGIOSGA003730, BGIOSGA003732, BGIOSGA003733, BGIOSGA003734, BGIOSGA003736, BGIOSGA003737, BGIOSGA003738,
BGIOSGA003741, BGIOSGA003742, BGIOSGA003748, BGIOSGA003749, BGIOSGA003750, BGIOSGA003752, BGIOSGA003753, BGIOSGA003758, BGIOSGA003759, BGIOSGA003760, BGIOSGA003761, BGIOSGA003763, BGIOSGA003764, BGIOSGA003765, BGIOSGA003766, BGIOSGA003767, BGIOSGA003768, BGIOSGA003771, BGIOSGA003783, BGIOSGA003784, BGIOSGA003787, BGIOSGA003788, BGIOSGA003790, BGIOSGA003791, BGIOSGA003792,
BGIOSGA003802, BGIOSGA003804, BGIOSGA003807, BGIOSGA003808, BGIOSGA003810, BGIOSGA003811, BGIOSGA003812, BGIOSGA003815, BGIOSGA003816, BGIOSGA003818, BGIOSGA003822, BGIOSGA003823, BGIOSGA003825, BGIOSGA003827, BGIOSGA003828, BGIOSGA003829, BGIOSGA003830, BGIOSGA003831, BGIOSGA003832, BGIOSGA003836, BGIOSGA003837, BGIOSGA003838, BGIOSGA003839, BGIOSGA003843, BGIOSGA003844,
BGIOSGA003845, BGIOSGA003848, BGIOSGA003849, BGIOSGA003850, BGIOSGA003852, BGIOSGA003854, BGIOSGA003856, BGIOSGA003857, BGIOSGA003861, BGIOSGA003862, BGIOSGA003864, BGIOSGA003865, BGIOSGA003866, BGIOSGA003867, BGIOSGA003868, BGIOSGA003869, BGIOSGA003871, BGIOSGA003873, BGIOSGA003876, BGIOSGA003878, BGIOSGA003879, BGIOSGA003883, BGIOSGA003884, BGIOSGA003886, BGIOSGA003887,
BGIOSGA003893, BGIOSGA003896, BGIOSGA003898, BGIOSGA003899, BGIOSGA003900, BGIOSGA003901, BGIOSGA003902, BGIOSGA003903, BGIOSGA003904, BGIOSGA003909, BGIOSGA003916, BGIOSGA003917, BGIOSGA003918, BGIOSGA003920, BGIOSGA003921, BGIOSGA003922, BGIOSGA003925, BGIOSGA003927, BGIOSGA003929, BGIOSGA003930, BGIOSGA003932, BGIOSGA003934, BGIOSGA003935, BGIOSGA003936, BGIOSGA003938,
BGIOSGA003939, BGIOSGA003942, BGIOSGA003947, BGIOSGA003951, BGIOSGA003959, BGIOSGA003960, BGIOSGA003961, BGIOSGA003963, BGIOSGA003966, BGIOSGA003969, BGIOSGA003970, BGIOSGA003972, BGIOSGA003973, BGIOSGA003974, BGIOSGA003975, BGIOSGA003977, BGIOSGA003980, BGIOSGA003981, BGIOSGA003983, BGIOSGA003985, BGIOSGA003986, BGIOSGA003988, BGIOSGA003989, BGIOSGA003993, BGIOSGA003995,
BGIOSGA003996, BGIOSGA003997, BGIOSGA003998, BGIOSGA003999, BGIOSGA004001, BGIOSGA004002, BGIOSGA004004, BGIOSGA004006, BGIOSGA004010, BGIOSGA004011, BGIOSGA004013, BGIOSGA004015, BGIOSGA004017, BGIOSGA004018, BGIOSGA004019, BGIOSGA004020, BGIOSGA004024, BGIOSGA004025, BGIOSGA004026, BGIOSGA004028, BGIOSGA004030, BGIOSGA004036, BGIOSGA004038, BGIOSGA004039, BGIOSGA004043,
BGIOSGA004053, BGIOSGA004055, BGIOSGA004060, BGIOSGA004062, BGIOSGA004067, BGIOSGA004070, BGIOSGA004082, BGIOSGA004083, BGIOSGA004085, BGIOSGA004087, BGIOSGA004089, BGIOSGA004094, BGIOSGA004096, BGIOSGA004100, BGIOSGA004103, BGIOSGA004104, BGIOSGA004107, BGIOSGA004108, BGIOSGA004109, BGIOSGA004110, BGIOSGA004111, BGIOSGA004116, BGIOSGA004118, BGIOSGA004120, BGIOSGA004129,
BGIOSGA004132, BGIOSGA004135, BGIOSGA004136, BGIOSGA004145, BGIOSGA004146, BGIOSGA004148, BGIOSGA004150, BGIOSGA004153, BGIOSGA004155, BGIOSGA004156, BGIOSGA004158, BGIOSGA004161, BGIOSGA004162, BGIOSGA004165, BGIOSGA004166, BGIOSGA004167, BGIOSGA004168, BGIOSGA004169, BGIOSGA004171, BGIOSGA004173, BGIOSGA004179, BGIOSGA004181, BGIOSGA004182, BGIOSGA004184, BGIOSGA004185,
BGIOSGA004186, BGIOSGA004194, BGIOSGA004202, BGIOSGA004203, BGIOSGA004204, BGIOSGA004206, BGIOSGA004207, BGIOSGA004208, BGIOSGA004209, BGIOSGA004213, BGIOSGA004215, BGIOSGA004216, BGIOSGA004219, BGIOSGA004222, BGIOSGA004223, BGIOSGA004227, BGIOSGA004230, BGIOSGA004231, BGIOSGA004233, BGIOSGA004235, BGIOSGA004236, BGIOSGA004237, BGIOSGA004239, BGIOSGA004245, BGIOSGA004248,
BGIOSGA004249, BGIOSGA004255, BGIOSGA004257, BGIOSGA004258, BGIOSGA004260, BGIOSGA004261, BGIOSGA004262, BGIOSGA004282, BGIOSGA004284, BGIOSGA004285, BGIOSGA004288, BGIOSGA004291, BGIOSGA004293, BGIOSGA004296, BGIOSGA004299, BGIOSGA004301, BGIOSGA004302, BGIOSGA004305, BGIOSGA004308, BGIOSGA004311, BGIOSGA004315, BGIOSGA004324, BGIOSGA004325, BGIOSGA004327, BGIOSGA004331,
BGIOSGA004335, BGIOSGA004340, BGIOSGA004341, BGIOSGA004343, BGIOSGA004345, BGIOSGA004347, BGIOSGA004349, BGIOSGA004352, BGIOSGA004356, BGIOSGA004363, BGIOSGA004365, BGIOSGA004366, BGIOSGA004367, BGIOSGA004368, BGIOSGA004374, BGIOSGA004379, BGIOSGA004382, BGIOSGA004385, BGIOSGA004389, BGIOSGA004392, BGIOSGA004394, BGIOSGA004395, BGIOSGA004396, BGIOSGA004398, BGIOSGA004399

Regulon: BGIOSGA016321 targets
